LPS lipid A biosynthesis in Desulfosporosinus orientis DSM 765

Class: Bacterial outer membrane biogenesis. Proteins placed by automatic annotation (unreviewed entries).

Member: glucosamine-1-phosphate N-acetyltransferase (EC 2.3.1.157); UDP-N-acetylglucosamine diphosphorylase (EC 2.7.7.23). Genes: glmU (Desor_0057, G7W7E4)
  alpha-D-glucosamine 1-phosphate + acetyl-CoA = N-acetyl-alpha-D-glucosamine 1-phosphate + CoA + H(+) [RHEA:13725]
  N-acetyl-alpha-D-glucosamine 1-phosphate + UTP + H(+) = UDP-N-acetyl-alpha-D-glucosamine + diphosphate [RHEA:13509]
